Pentose phosphate pathway - Saccharomyces cerevisiae (budding yeast)
KEGG pathway sce00030
Organism: Saccharomyces cerevisiae (budding yeast) (Eukaryotes > Fungi > Ascomycetes > Saccharomycetes)
Class: Metabolism > Carbohydrate metabolism

The pentose phosphate pathway is a process of glucose turnover that produces NADPH as reducing equivalents and pentoses as essential parts of nucleotides. There are two different phases in the pathway. One is irreversible oxidative phase in which glucose-6P is converted to ribulose-5P by oxidative decarboxylation, and NADPH is generated. The other is reversible non-oxidative phase in which phosphorylated sugars are interconverted to generate xylulose-5P, ribulose-5P, and ribose-5P. Phosphoribosyl pyrophosphate (PRPP) formed from ribose-5P is an activated compound used in the biosynthesis of histidine and purine/pyrimidine nucleotides. This pathway map also shows the Entner-Doudoroff pathway where 6-P-gluconate is dehydrated and then cleaved into pyruvate and glyceraldehyde-3P.

[Pentose phosphate pathway (Pentose phosphate cycle) (module M00004, complete in this genome)]
Step 1: beta-D-Glucose 6-phosphate => D-Glucono-1,5-lactone 6-phosphate. beta-D-Glucose 6-phosphate + NADP+ <=> D-Glucono-1,5-lactone 6-phosphate + NADPH + H+ (R02736, EC 1.1.1.363, 1.1.1.49). Catalysed by glucose-6-phosphate 1-dehydrogenase: ZWF1 (YNL241C). Alternatively: beta-D-Glucose 6-phosphate + NAD+ <=> D-Glucono-1,5-lactone 6-phosphate + NADH + H+ (R10907, EC 1.1.1.363). Catalysed by glucose-6-phosphate 1-dehydrogenase: ZWF1.
Step 2: D-Glucono-1,5-lactone 6-phosphate => 6-Phospho-D-gluconate. D-Glucono-1,5-lactone 6-phosphate + H2O <=> 6-Phospho-D-gluconate (R02035, EC 3.1.1.31). Catalysed by 6-phosphogluconolactonase: SOL2 (YCR073W-A), SOL4 (YGR248W), SOL3 (YHR163W), SOL1 (YNR034W).
Step 3: 6-Phospho-D-gluconate => D-Ribulose 5-phosphate. 6-Phospho-D-gluconate + NADP+ <=> D-Ribulose 5-phosphate + CO2 + NADPH + H+ (R01528, EC 1.1.1.44). Catalysed by 6-phosphogluconate dehydrogenase: GND2 (YGR256W), GND1 (YHR183W). Alternatively: 6-Phospho-D-gluconate + NAD+ <=> D-Ribulose 5-phosphate + CO2 + NADH + H+ (R10221, EC 1.1.1.343). Catalysed by 6-phosphogluconate dehydrogenase: GND2, GND1.
Step 4: D-Ribulose 5-phosphate <=> D-Xylulose 5-phosphate (R01529, EC 5.1.3.1). Catalysed by ribulose-phosphate 3-epimerase: RPE1 (YJL121C).
Step 5: From the product of step 3: D-Ribulose 5-phosphate <=> D-Ribose 5-phosphate. D-Ribose 5-phosphate <=> D-Ribulose 5-phosphate (R01056, EC 5.3.1.6). Catalysed by ribose 5-phosphate isomerase A: RKI1 (YOR095C).
Step 6: D-Ribose 5-phosphate + D-Xylulose 5-phosphate <=> Sedoheptulose 7-phosphate + D-Glyceraldehyde 3-phosphate. Sedoheptulose 7-phosphate + D-Glyceraldehyde 3-phosphate <=> D-Ribose 5-phosphate + D-Xylulose 5-phosphate (R01641, EC 2.2.1.1). Catalysed by transketolase: TKL2 (YBR117C), TKL1 (YPR074C).
Step 7: Sedoheptulose 7-phosphate + D-Glyceraldehyde 3-phosphate <=> D-Erythrose 4-phosphate + D-Fructose 6-phosphate (R08575, EC 2.2.1.2). Catalysed by transaldolase: NQM1 (YGR043C), TAL1 (YLR354C).
Step 8: D-Erythrose 4-phosphate + D-Xylulose 5-phosphate <=> D-Fructose 6-phosphate + D-Glyceraldehyde 3-phosphate. D-Fructose 6-phosphate + D-Glyceraldehyde 3-phosphate <=> D-Erythrose 4-phosphate + D-Xylulose 5-phosphate (R01067, EC 2.2.1.1). Catalysed by transketolase: TKL2, TKL1.
Step 9: D-Fructose 6-phosphate <=> alpha-D-Glucose 6-phosphate. alpha-D-Glucose 6-phosphate <=> D-Fructose 6-phosphate (R13199, EC 5.3.1.9). Catalysed by glucose-6-phosphate isomerase: PGI1 (YBR196C).
Step 10: alpha-D-Glucose 6-phosphate <=> beta-D-Glucose 6-phosphate (R02739, EC 5.3.1.9). Catalysed by glucose-6-phosphate isomerase: PGI1.

[Formaldehyde assimilation, ribulose monophosphate pathway (module M00345, partly present)]
Step 1: D-Ribulose 5-phosphate + Formaldehyde <=> D-arabino-Hex-3-ulose 6-phosphate. Reaction R05338. No gene is listed for this step.
Step 2: D-arabino-Hex-3-ulose 6-phosphate <=> D-Fructose 6-phosphate. Reaction R05339. No gene is listed for this step.
Step 3: D-Fructose 6-phosphate => D-Fructose 1,6-bisphosphate. ATP + D-Fructose 6-phosphate <=> ADP + D-Fructose 1,6-bisphosphate (R00756, EC 2.7.1.11). Catalysed by 6-phosphofructokinase 1: PFK1 (YGR240C), PFK2 (YMR205C).
Step 4: D-Fructose 1,6-bisphosphate <=> D-Glyceraldehyde 3-phosphate. D-Fructose 1,6-bisphosphate <=> Glycerone phosphate + D-Glyceraldehyde 3-phosphate (R01068, EC 4.1.2.13). Catalysed by fructose-bisphosphate aldolase, class II: FBA1 (YKL060C).

[Further reactions]
- D-Ribose 5-phosphate <=> 5-Phospho-alpha-D-ribose 1-diphosphate. ATP + D-Ribose 5-phosphate <=> AMP + 5-Phospho-alpha-D-ribose 1-diphosphate (R01049, EC 2.7.6.1). Catalysed by ribose-phosphate pyrophosphokinase: PRS4 (YBL068W), PRS2 (YER099C), PRS3 (YHL011C), PRS1 (YKL181W), PRS5 (YOL061W).
- D-Fructose 1,6-bisphosphate => D-Fructose 6-phosphate. D-Fructose 1,6-bisphosphate + H2O <=> D-Fructose 6-phosphate + Orthophosphate (R00762, EC 3.1.3.11). Catalysed by fructose-1,6-bisphosphatase I: FBP1 (YLR377C).
- alpha-D-Glucose 6-phosphate <=> beta-D-Fructose 6-phosphate (R02740, EC 5.3.1.9). Catalysed by glucose-6-phosphate isomerase: PGI1.
- D-Gluconic acid => 6-Phospho-D-gluconate. ATP + D-Gluconic acid <=> ADP + 6-Phospho-D-gluconate (R01737, EC 2.7.1.12). Catalysed by gluconokinase: YDR248C.
- D-Ribose <=> D-Ribose 5-phosphate. ATP + D-Ribose <=> ADP + D-Ribose 5-phosphate (R01051, EC 2.7.1.15). Catalysed by ribokinase: RBK1 (YCR036W).
- alpha-D-Ribose 1-phosphate <=> D-Ribose 5-phosphate (R01057, EC 5.4.2.2). Catalysed by phosphoglucomutase: PGM1 (YKL127W), PGM2 (YMR105C), PRM15 (YMR278W).
- Deoxyribose <=> 2-Deoxy-D-ribose 5-phosphate. 2-Deoxy-D-ribose 5-phosphate + ADP <=> Deoxyribose + ATP (R02750, EC 2.7.1.15). Catalysed by ribokinase: RBK1.

[Compounds on the reference map, across all species]
Pyruvate; D-Glucose; D-Fructose 6-phosphate; D-Ribose 5-phosphate; D-Glyceraldehyde 3-phosphate; 5-Phospho-alpha-D-ribose 1-diphosphate; D-Ribose; 3-Phospho-D-glycerate; D-Glucono-1,5-lactone; D-Ribulose 5-phosphate; 2-Dehydro-3-deoxy-D-gluconate; beta-D-Glucose; D-Xylulose 5-phosphate; D-Gluconic acid; D-Glycerate; D-Erythrose 4-phosphate; 6-Phospho-D-gluconate; D-Fructose 1,6-bisphosphate; D-Glyceraldehyde; alpha-D-Ribose 1-phosphate; 2-Phospho-D-glycerate; alpha-D-Glucose 6-phosphate; 2-Deoxy-D-ribose 1-phosphate; 2-Deoxy-D-ribose 5-phosphate; D-Ribose 1,5-bisphosphate; beta-D-Glucose 6-phosphate; D-Ribulose 1,5-bisphosphate; 6-Phospho-2-dehydro-D-gluconate; D-Glucono-1,5-lactone 6-phosphate; Deoxyribose; Sedoheptulose; 2-Amino-2-deoxy-D-gluconate; 2-Dehydro-3-deoxy-6-phospho-D-gluconate; Sedoheptulose 7-phosphate; D-arabino-Hex-3-ulose 6-phosphate; 2-Keto-D-gluconic acid; D-Glucosaminate-6-phosphate

[Modules complete in this genome]
- Pentose phosphate pathway (Pentose phosphate cycle) (M00004)
- PRPP biosynthesis, ribose-5P => PRPP (M00005)
- Pentose phosphate pathway, oxidative phase, glucose-6P => ribulose-5P (M00006)
- Pentose phosphate pathway, non-oxidative phase, fructose-6P => ribose-5P (M00007)

[Related pathways]
- Glycolysis / Gluconeogenesis; Pentose and glucuronate interconversions; Galactose metabolism; Purine metabolism; Pyrimidine metabolism; Histidine metabolism; Glyoxylate and dicarboxylate metabolism; Vitamin B6 metabolism

[References]
- Nishizuka Y (ed). [Metabolic Maps] (In Japanese) Tokyo Kagaku Dojin (1980)
- Nishizuka Y et al. [Cellular Functions and Metabolic Maps] (In Japanese) Tokyo Kagaku Dojin (1997)
- Michal G. Biochemical Pathways Wiley (1999)
- Hove-Jensen B et al. Escherichia coli phnN, encoding ribose 1,5-bisphosphokinase activity (phosphoribosyl diphosphate forming): dual role in phosphonate degradation and NAD biosynthesis pathways. J Bacteriol 185:2793-801 (2003) doi:10.1128/JB.185.9.2793-2801.2003
- Orita I et al. The ribulose monophosphate pathway substitutes for the missing pentose phosphate pathway in the archaeon Thermococcus kodakaraensis. J Bacteriol 188:4698-704 (2006) doi:10.1128/JB.00492-06
- Kato N et al. The physiological role of the ribulose monophosphate pathway in bacteria and archaea. Biosci Biotechnol Biochem 70:10-21 (2006) doi:10.1271/bbb.70.10
- Kouril T et al. Unraveling the function of the two Entner-Doudoroff branches in the thermoacidophilic Crenarchaeon Sulfolobus solfataricus P2. FEBS J 280:1126-38 (2013) doi:10.1111/febs.12106
- Reher M and Schonheit P. Glyceraldehyde dehydrogenases from the thermoacidophilic euryarchaeota Picrophilus torridus and Thermoplasma acidophilum, key enzymes of the non-phosphorylative Entner-Doudoroff pathway, constitute a novel enzyme family within the aldehyde dehydrogenase superfamily. FEBS Lett 580:1198-204 (2006) doi:10.1016/j.febslet.2006.01.029
- Reher M et al. The nonphosphorylative Entner-Doudoroff pathway in the thermoacidophilic euryarchaeon Picrophilus torridus involves a novel 2-keto-3-deoxygluconate- specific aldolase. J Bacteriol 192:964-74 (2010) doi:10.1128/JB.01281-09
